putrescine biosynthesis III

Organism: Daucus carota subsp. Sativus
Source: CarrotCyc enzyme list, placed on PMN pathways by enzyme name (computationally predicted pathway/genome database)

Steps:
1. H2O + L-arginine => urea + L-ornithine (EC 3.5.3.1; ARGINASE-RXN)
   enzyme: arginase, encoded by DCAR_008551, DCAR_020537
2. L-ornithine + H+ => putrescine + CO2 (EC 4.1.1.17; ORNDECARBOX-RXN)
   no enzyme is linked to this step in the database

Genes (2): DCAR_008551, DCAR_020537

Identifier: PWY-46
Synonyms: ODC pathway
Pathway class: Putrescine Biosynthesis
Part of: superpathway of polyamine biosynthesis II
Linked pathways: putrescine -> spermidine biosynthesis I
Evidence in the reference record: experimental

Summary (from the reference record of this pathway):
General Backround The polyamines (the most common of which are putrescine, spermidine, and spermine) are a group of positively charged organic polycations that are involved in many biological processes, including binding to nucleic acids, stabilizing membranes, and stimulating several enzymes [PMID 3157043, 4873311, 1409623, 2185470]. While it is clear that polyamines are essential for normal cell growth, we still do not fully understand their specific molecular functions in vivo [PMID 3157043]. putrescine and spermidine are found in all life forms, and spermine is found mostly in eukaryotes. putrescine can be formed either directly from L-ornithine by ornithine decarboxylase (ODC) (see putrescine biosynthesis III) or indirectly from L-arginine by arginine decarboxylase (ADC) (see putrescine biosynthesis I and putrescine biosynthesis II). While the ODC pathway was considered the only mammalian pathway for polyamine biosynthesis, recently the presence of the ADC pathway in mammals has been demonstrated [PMID 11804860, 14738999]. In higher plants the presence of both pathways has been known for some time [PMID 11537482]. In bacteria, both pathways are common, and are often found side by side in the same organism [PMID 3157043]. About This Pathway In the ODC pathway putrescine is generated in a single reaction from L-ornithine by the enzyme ornithine decarboxylase. L-ornithine can be decarboxylated into putrescine for two purposes - either anabolically, for the generation of putrescine as a polyamine on its own, or as a precursor of spermidine, or catabolically, as a carbon and nitrogen source. Catabolic L-ornithine degradation is illustrated in the pathway superpathway of ornithine degradation. Enteric bacteria possess two forms of ornithine decarboxylase, a biosynthetic (or constitutive) form (for example, ornithine decarboxylase, biosynthetic), apparently present in all strains of Escherichia coli, and a biodegradative (or inducible) form (for example, ornithine decarboxylase, degradative), which is present in only some strains of Escherichia coli [PMID 3157043, 1939141]. Other organisms, such as Pseudomonas aeruginosa appear to have only a single ornithine decarboxylase, which is regulated in a complex manner to ensure proper expression for both polyamine biosynthesis and catabolism. Biosynthetic ornithine decarboxylase is inhibited by both putrescine and spermidine, and is activated by GTP and other nucleotides [PMID 4370496]. A synthetic compound, difluoromethylornithine, is a very potent mechanism-based (suicide) irreversible inhibitor of most ornithine decarboxylases, which has attracted much attention [PMID 6421528]. Interestingly, the Escherichia coli K-12 enzyme is completely immune to this inhibitor [PMID 6800359]. The formation of putrescine by the catalytic action of ornithine decarboxylase in Saccharomyces cerevisiae has been determined utilizing null mutants of the encoding gene (Δspe1) which are unable to grow but can be rescued by addition of polyamines to the growth medium [PMID 7929015, 7492339]. The regulation of the ornithine decarboxylase activity in yeast has been proposed to occur via an antizyme-like mechanism which controls the degradation of the enzyme [PMID 11535806].
